Organism: Trichormus variabilis ATCC 29413. Proteins placed by automatic annotation (unreviewed entries).

Sub-pathway: 2-hydroxy-3-oxobutyl phosphate from D-ribulose 5-phosphate
Step 1 of 1: 3,4-dihydroxy-2-butanone-4-phosphate synthase (EC 4.1.99.12); GTP cyclohydrolase II (EC 3.5.4.25). Genes: ribBA (Ava_3515, Q3M7B4)
  D-ribulose 5-phosphate = (2S)-2-hydroxy-3-oxobutyl phosphate + formate + H(+) [RHEA:18457]
  GTP + 4 H2O = 2,5-diamino-6-hydroxy-4-(5-phosphoribosylamino)-pyrimidine + formate + 2 phosphate + 3 H(+) [RHEA:23704]

Sub-pathway: 5-amino-6-(D-ribitylamino)uracil from GTP
Step 2 of 4: diaminohydroxyphosphoribosylaminopyrimidine deaminase (EC 3.5.4.26); 5-amino-6-(5-phosphoribosylamino)uracil reductase (EC 1.1.1.193). Genes: Ava_1457 (Q3MD56)
  2,5-diamino-6-hydroxy-4-(5-phosphoribosylamino)-pyrimidine + H2O + H(+) = 5-amino-6-(5-phospho-D-ribosylamino)uracil + NH4(+) [RHEA:21868]
  5-amino-6-(5-phospho-D-ribitylamino)uracil + NADP(+) = 5-amino-6-(5-phospho-D-ribosylamino)uracil + NADPH + H(+) [RHEA:17845]

Pathway: riboflavin biosynthesis (cofactor biosynthesis) in Trichormus variabilis ATCC 29413.
